Organism: Phyllostomus discolor. Proteins placed by automatic annotation (unreviewed entries).

Sub-pathway: creatine from L-arginine and glycine
Step 1 of 2: glycine amidinotransferase (EC 2.1.4.1). Genes: GATM (A0A6J2L8K7)
  L-arginine + glycine = guanidinoacetate + L-ornithine [RHEA:13201]
  taurine + L-arginine = taurocyamine + L-ornithine [RHEA:75947]
  4-aminobutanoate + L-arginine = 4-guanidinobutanoate + L-ornithine [RHEA:75939]
  beta-alanine + L-arginine = 3-guanidinopropanoate + L-ornithine [RHEA:75943]
Step 2 of 2: guanidinoacetate N-methyltransferase (EC 2.1.1.2). Genes: GAMT (A0A6J2MA79)
  guanidinoacetate + S-adenosyl-L-methionine = creatine + S-adenosyl-L-homocysteine + H(+) [RHEA:10656]

Pathway: creatine biosynthesis (amine and polyamine biosynthesis) in Phyllostomus discolor.
